One subsystem of Gut microbiome atlas model msp_0595, a genome-scale metabolic model of Cryptobacterium sp. CAG:338 (metagenomic species pangenome msp_0595): 10 reactions.
The model file names no subsystems; reactions are grouped by the subsystem or pathway that their identifiers have in BiGG, VMH, KEGG or MetaCyc, so a group may be only a fragment of its pathway.

- NAD + CoA + Butanal → NADH + H+ + Butyryl-CoA in the cytosol. butyraldehyde:NAD+ oxidoreductase (CoA-acetylating) (EC 1.2.1.10, 1.2.1.57), no gene assigned.
- Phosphate + H+ + Butyryl-CoA ⇌ CoA + Butanoylphosphate in the cytosol. Butanoyl-CoA:orthophosphate butanoyltransferase (EC 2.3.1.19), no gene assigned.
- H2O + Acetoacetyl-CoA → CoA + H+ + Acetoacetate in the cytosol. Acetoacetyl-CoA hydrolase (EC 3.1.2.11), no gene assigned.
- NADH + H+ + 4-Oxobutanoate → NAD + 4-Hydroxybutanoate in the cytosol. 4-Hydroxybutanoate:NAD+ oxidoreductase (EC 1.1.1.61), no gene assigned.
- Acetyl-CoA + 4-Hydroxybutanoate ⇌ Acetate + 4-Hydroxybutyryl-CoA in the cytosol. acetyl-CoA: 4-hydroxybutanoate CoA transferase (EC 2.8.3.-), no gene assigned.
- 4-Hydroxybutyryl-CoA ⇌ H2O + 3-Butenoyl-CoA in the cytosol. 4-hydroxybutyryl-CoA dehydratase (EC 4.2.1.120), no gene assigned.
- 3-Butenoyl-CoA ⇌ Crotonyl-CoA in the cytosol. Vinylacetyl-CoA delta3-delta2-isomerase (EC 5.3.3.3), no gene assigned.
- NAD + BDOH ⇌ NADH + H+ + ACTN in the cytosol. (R,R)-Butane-2,3-diol:NAD+ oxidoreductase (EC 1.1.1.4), no gene assigned.
- NADH + H+ + ACTN → NAD + (S,S)-2,3-Butanediol in the cytosol. (S,S)-Butane-2,3-diol:NAD+ oxidoreductase (EC 1.1.1.76), no gene assigned.
- H2O + NAD + 3-Butyn-1-al → NADH + 2 H+ + 3-Butynoate in the cytosol. 3-Butyn-1-al:NAD+ oxidoreductase (EC 1.2.1.3), no gene assigned.

Subsystem: Butanoate metabolism